Organism: Avicennia marina
Source: MapMan bin assignment (PLAZA 5.0)

Genes assigned to this bin (1):
- MSTRG.17999

MapMan bin: Protein modification > lipidation > glycophosphatidylinositol (GPI) anchor addition > GPI transamidase complex > component PIG-S
Identifier: 18.3.4.2.2
Parent bin: Protein modification > lipidation > glycophosphatidylinositol (GPI) anchor addition > GPI transamidase complex
